Arginine and proline metabolism - Humisphaera borealis
KEGG pathway hbs00330
Organism: Humisphaera borealis (Prokaryotes > Bacteria > Planctomycetota > Humisphaera)
Genes are placed on KEGG's reference pathway by orthology. The organism may not use every step.
Class: Metabolism > Amino acid metabolism

Proline biosynthesis, glutamate => proline (module M00015, complete in this genome)
Step 1: L-Glutamate => L-Glutamyl 5-phosphate. ATP + L-Glutamate <=> ADP + L-Glutamyl 5-phosphate (R00239, EC 2.7.2.11). Catalysed by glutamate 5-kinase: proB (IPV69_15945).
Step 2: L-Glutamyl 5-phosphate => L-Glutamate 5-semialdehyde. L-Glutamate 5-semialdehyde + Orthophosphate + NADP+ <=> L-Glutamyl 5-phosphate + NADPH + H+ (R03313, EC 1.2.1.41). Catalysed by glutamate-5-semialdehyde dehydrogenase: IPV69_09885.
Step 3: L-Glutamate 5-semialdehyde <=> (S)-1-Pyrroline-5-carboxylate. L-Glutamate 5-semialdehyde <=> (S)-1-Pyrroline-5-carboxylate + H2O (R03314). Non-enzymatic.
Step 4: (S)-1-Pyrroline-5-carboxylate <=> L-Proline. L-Proline + NADP+ <=> (S)-1-Pyrroline-5-carboxylate + NADPH + H+ (R01251, EC 1.5.1.2). Catalysed by pyrroline-5-carboxylate reductase: IPV69_22320.

Proline degradation, proline => glutamate (module M00970, complete in this genome)
Step 1: L-Proline => (S)-1-Pyrroline-5-carboxylate. L-Proline + Quinone <=> (S)-1-Pyrroline-5-carboxylate + Hydroquinone (R01253, EC 1.5.5.2). Catalysed by RHH-type transcriptional regulator, proline utilization regulon repressor / proline dehydrogenase / delta 1-pyrroline-5-carboxylate dehydrogenase: pruA (IPV69_07290).
Step 2: (S)-1-Pyrroline-5-carboxylate <=> L-Glutamate 5-semialdehyde. L-Glutamate 5-semialdehyde <=> (S)-1-Pyrroline-5-carboxylate + H2O (R03314). Non-enzymatic.
Step 3: L-Glutamate 5-semialdehyde => L-Glutamate. L-Glutamate 5-semialdehyde + NADP+ + H2O <=> L-Glutamate + NADPH + H+ (R13148, EC 1.2.1.88). Catalysed by RHH-type transcriptional regulator, proline utilization regulon repressor / proline dehydrogenase / delta 1-pyrroline-5-carboxylate dehydrogenase: pruA.

Proline metabolism (module M00972, partly present)
Step 1: L-Ornithine <=> L-Glutamate 5-semialdehyde. L-Ornithine + 2-Oxoglutarate <=> L-Glutamate 5-semialdehyde + L-Glutamate (R00667, EC 2.6.1.13). Catalysed by ornithine--oxo-acid transaminase: IPV69_24960.
Step 2: L-Glutamate 5-semialdehyde <=> (S)-1-Pyrroline-5-carboxylate. L-Glutamate 5-semialdehyde <=> (S)-1-Pyrroline-5-carboxylate + H2O (R03314). Non-enzymatic.
Step 3: (S)-1-Pyrroline-5-carboxylate <=> L-Proline. L-Proline + NAD+ <=> (S)-1-Pyrroline-5-carboxylate + NADH + H+ (R01248, EC 1.5.1.2). Catalysed by pyrroline-5-carboxylate reductase: IPV69_22320. Alternatively: Reaction R01251 (IPV69_22320), as in step 4 of module M00015.
Step 4: L-Proline => (S)-1-Pyrroline-5-carboxylate. Reaction R01253 (pruA), as in step 1 of module M00970.

Further reactions
L-Arginine => Agmatine. L-Arginine <=> Agmatine + CO2 (R00566, EC 4.1.1.19). Catalysed by arginine decarboxylase: speA (IPV69_10215).
4-Guanidinobutanamide => 4-Guanidinobutanoate. 4-Guanidinobutanamide + H2O <=> 4-Guanidinobutanoate + Ammonia (R03180, EC 3.5.1.4). Catalysed by amidase: IPV69_16010.
Agmatine => N-Carbamoylputrescine. Agmatine + H2O <=> N-Carbamoylputrescine + Ammonia (R01416, EC 3.5.3.12). Catalysed by agmatine deiminase: IPV69_10210.
N-Carbamoylputrescine => Putrescine. N-Carbamoylputrescine + H2O <=> Putrescine + CO2 + Ammonia (R01152, EC 3.5.1.53). Catalysed by N-carbamoylputrescine amidase: IPV69_05220.
Creatinine => N-Methylhydantoin. Creatinine + H2O <=> N-Methylhydantoin + Ammonia (R02922, EC 3.5.4.21). Catalysed by cytosine/creatinine deaminase: IPV69_07835, IPV69_12740.
N-Methylhydantoin <=> N-Carbamoylsarcosine. ATP + N-Methylhydantoin + 2 H2O <=> ADP + Orthophosphate + N-Carbamoylsarcosine (R03187, EC 3.5.2.14). Catalysed by N-methylhydantoinase A: IPV69_03535; N-methylhydantoinase B: IPV69_02805.
L-Glutamate 5-semialdehyde => L-Glutamate. L-Glutamate 5-semialdehyde + NAD+ + H2O <=> L-Glutamate + NADH + H+ (R00245, EC 1.2.1.88). Catalysed by RHH-type transcriptional regulator, proline utilization regulon repressor / proline dehydrogenase / delta 1-pyrroline-5-carboxylate dehydrogenase: pruA.
(S)-1-Pyrroline-5-carboxylate => L-Glutamate. (S)-1-Pyrroline-5-carboxylate + NAD+ + 2 H2O <=> L-Glutamate + NADH + H+ (R00707, EC 1.2.1.88). Catalysed by RHH-type transcriptional regulator, proline utilization regulon repressor / proline dehydrogenase / delta 1-pyrroline-5-carboxylate dehydrogenase: pruA.
L-1-Pyrroline-3-hydroxy-5-carboxylate => Hydroxyproline. Hydroxyproline + NAD+ <=> L-1-Pyrroline-3-hydroxy-5-carboxylate + NADH + H+ (R03291, EC 1.5.1.2). Catalysed by pyrroline-5-carboxylate reductase: IPV69_22320.
L-1-Pyrroline-3-hydroxy-5-carboxylate => Hydroxyproline. Hydroxyproline + NADP+ <=> L-1-Pyrroline-3-hydroxy-5-carboxylate + NADPH + H+ (R03293, EC 1.5.1.2). Catalysed by pyrroline-5-carboxylate reductase: IPV69_22320.
L-4-Hydroxyglutamate semialdehyde => L-erythro-4-Hydroxyglutamate. L-erythro-4-Hydroxyglutamate + NADH + H+ <=> L-4-Hydroxyglutamate semialdehyde + NAD+ + H2O (R05051, EC 1.2.1.88). Catalysed by RHH-type transcriptional regulator, proline utilization regulon repressor / proline dehydrogenase / delta 1-pyrroline-5-carboxylate dehydrogenase: pruA.
L-erythro-4-Hydroxyglutamate => (4R)-4-Hydroxy-2-oxoglutarate. L-erythro-4-Hydroxyglutamate + 2-Oxoglutarate <=> (4R)-4-Hydroxy-2-oxoglutarate + L-Glutamate (R05052, EC 2.6.1.1). Catalysed by aspartate aminotransferase: IPV69_03270.
L-erythro-4-Hydroxyglutamate => (4R)-4-Hydroxy-2-oxoglutarate. D-Aspartate + (4R)-4-Hydroxy-2-oxoglutarate <=> Oxaloacetate + L-erythro-4-Hydroxyglutamate (R05053, EC 2.6.1.21). Catalysed by D-alanine transaminase: dat (IPV69_16560).
L-1-Pyrroline-3-hydroxy-5-carboxylate => L-erythro-4-Hydroxyglutamate. L-1-Pyrroline-3-hydroxy-5-carboxylate + NAD+ + 2 H2O <=> L-erythro-4-Hydroxyglutamate + NADH + H+ (R04444, EC 1.2.1.88). Catalysed by RHH-type transcriptional regulator, proline utilization regulon repressor / proline dehydrogenase / delta 1-pyrroline-5-carboxylate dehydrogenase: pruA.
L-1-Pyrroline-3-hydroxy-5-carboxylate => L-erythro-4-Hydroxyglutamate. L-1-Pyrroline-3-hydroxy-5-carboxylate + NADP+ + 2 H2O <=> L-erythro-4-Hydroxyglutamate + NADPH + H+ (R04445, EC 1.2.1.88). Catalysed by RHH-type transcriptional regulator, proline utilization regulon repressor / proline dehydrogenase / delta 1-pyrroline-5-carboxylate dehydrogenase: pruA.
cis-3-Hydroxy-L-proline => 1-Pyrroline-2-carboxylate. cis-3-Hydroxy-L-proline <=> 1-Pyrroline-2-carboxylate + H2O (R11625, EC 4.2.1.171). Catalysed by cis-L-3-hydroxyproline dehydratase: IPV69_07755.

Modules complete in this genome
Proline biosynthesis, glutamate => proline (M00015)
Proline degradation, proline => glutamate (M00970)
